Organism: Gallus gallus

Inferred computationally, by protein orthology, from the curated human pathway; names of forms and residue numbers follow that pathway's proteins.

Steps in order:

Step 1. Insulin binds the insulin receptor
Inputs: Insulin receptor [plasma membrane] + Insulin [extracellular region]
Outputs: Insulin:Insulin receptor [plasma membrane]
Where:
  Insulin receptor = complex of 2 INSR(763-1382), 2 INSR(28-758)
  Insulin = complex of 4xHC-INS(90-110), 2xHC-INS(25-54)
  4xHC-INS(90-110): with L-cystine (cross-link) at 95, L-cystine (cross-link) at 109, L-cystine (cross-link) at 96
  2xHC-INS(25-54): with L-cystine (cross-link) at 31, L-cystine (cross-link) at 43
  Insulin:Insulin receptor = complex of Insulin receptor, Insulin
PMID: 7781591, 8276779, 1898103, 11737239
Follows, from another pathway: Re-integration of insulin receptor into plasma membrane
Followed by: step 2

Step 2. Autophosphorylation of insulin receptor
Inputs: 12 ATP [cytosol] + Insulin:Insulin receptor [plasma membrane]
Outputs: Insulin:p-6Y-Insulin receptor [plasma membrane] + 12 ADP [cytosol]
Enzyme or catalyst: Insulin:Insulin receptor [plasma membrane], insulin receptor activity (active unit: INSR(763-1382)) (EC 2.7.10.1)
Where:
  Insulin:p-6Y-Insulin receptor = complex of p-6Y-insulin receptor, Insulin
  p-6Y-insulin receptor = complex of 2 INSR(28-758), 2 p-6Y-INSR(763-1382)
  p-6Y-INSR(763-1382): with O4'-phospho-L-tyrosine at 999, O4'-phospho-L-tyrosine at 1185, O4'-phospho-L-tyrosine at 1189, O4'-phospho-L-tyrosine at 1190, O4'-phospho-L-tyrosine at 1355, O4'-phospho-L-tyrosine at 1361
PMID: 3166375
Followed by: step 3
Leads on, in another pathway, to: Binding of IRS to insulin receptor; Binding of SHC1 to insulin receptor; Binding of Grb10 to the insulin receptor

Step 3. Internalisation of the insulin receptor
Inputs: Insulin:p-6Y-Insulin receptor [plasma membrane]
Outputs: Insulin:p-6Y-insulin receptor [endosome membrane]
Where:
  Insulin:p-6Y-insulin receptor = complex of p-6Y-insulin receptor, insulin
  insulin = complex of INS(90-110), INS(25-54)
PMID: 8760075, 9609114, 18406720
Leads on, in another pathway, to: Dissociation of insulin from insulin receptor

Genes (sub-pathways included) (62): ATP6V0A1, ATP6V0A2, ATP6V0A4, ATP6V0B, ATP6V0C, ATP6V0D1, ATP6V0D2, ATP6V1A, ATP6V1B2, ATP6V1C1, ATP6V1C2, ATP6V1D, ATP6V1E1, ATP6V1G1, ATP6V1G3, ATP6V1H, CTSD, FGF1, FGF10, FGF16, FGF18, FGF19, FGF2, FGF20, FGF22, FGF23, FGF3, FGF4, FGF5, FGF8, FGF9, FGFR1, FGFR2, FGFR3, FGFR4, FLT3, FRS2, Fgf7, GAB1, GAB2, GRB10, GRB2, IDE, INS, INSR, IRS2, KL, KLB, LOC107051846, PDE3B, PDPK1, PIK3CA, PIK3R1, PIK3R2, PTPN1, PTPN11, PTPRF, RCJMB04_19f2, RCJMB04_1m2, SHC1, SOS1, TCIRG1

Name of the pathway: Signaling by Insulin receptor
Reactome R-GGA-74752; GO: insulin receptor signaling pathway (GO:0008286)

Part of: Signaling by Receptor Tyrosine Kinases
Sub-pathways:
- Insulin receptor recycling
- Insulin receptor signalling cascade

PMID: 8276779